Beta-ketoadipate pathway in Pseudomonas indica

Class: Aromatic compound metabolism. Proteins placed by automatic annotation (unreviewed entries).

Sub-pathway: acetyl-CoA and succinyl-CoA from 3-oxoadipate
Step 1 of 2: 3-oxoadipate CoA-transferase (EC 2.8.3.6). Genes: SAMN05216186_110153 (A0A1G9EQW7), SAMN05216186_110154 (A0A1G9ERC5), SAMN05216186_11666 (A0A1G9I5Y7), SAMN05216186_12248 (A0A1G9KHK1), SAMN05216186_12247 (A0A1G9KHM5)
  3-oxoadipate + succinyl-CoA = 3-oxoadipyl-CoA + succinate [RHEA:12048]
